# External stimuli response > salinity > SOS (Salt Overly Sensitive) signalling pathway

Organism: Ananas comosus
Source: MapMan bin assignment (PLAZA 5.0)

External stimuli response > salinity > SOS (Salt Overly Sensitive) signalling pathway > SOS3-SOS2 signalling (3):
Aco014260, LOC109710657, LOC109717046

External stimuli response > salinity > SOS (Salt Overly Sensitive) signalling pathway > sodium:proton antiporter (SOS1) (1):
- LOC109706499 (sodium/hydrogen exchanger 7)

External stimuli response > salinity > SOS (Salt Overly Sensitive) signalling pathway > regulatory factor (SOS5) (2):
Aco010829 Aco015458

Identifier: 26.6.1
Parent bin: External stimuli response > salinity
Child terms with annotated genes: External stimuli response > salinity > SOS (Salt Overly Sensitive) signalling pathway > SOS3-SOS2 signalling (3); External stimuli response > salinity > SOS (Salt Overly Sensitive) signalling pathway > sodium:proton antiporter (SOS1) (1); External stimuli response > salinity > SOS (Salt Overly Sensitive) signalling pathway > regulatory factor (SOS5) (2)
